Organism: Aquariibacter albus. Proteins placed by automatic annotation (unreviewed entries).

Other members. Genes: uraD (H4F90_04945, A0A839HGD7)

Pathway: urate degradation (purine metabolism) in Aquariibacter albus.
